Target: Npy1r
Organism: Mus musculus (translated from human by orthology)
Evidence: text mining, prediction, high-throughput screens or automatic expansion of pathway diagrams; not curated as such by hand
Identifier: Q04573
Protein name: Neuropeptide Y receptor type 1

Text-mined or predicted regulation:
1. Transcription factors without a cited paper, each regulates transcription of Npy1r: Ctcf [HOCOMOCO, JASPAR, PAZAR, DoRothEA confidence C]; Foxa1, Hnf4a [PAZAR, DoRothEA confidence D]; Snapc4 [ReMap, DoRothEA confidence D]